Pathway: Monobactam biosynthesis - Kitasatospora hibisci
KEGG pathway knb00261
Organism: Kitasatospora hibisci (Prokaryotes > Bacteria > Actinomycetota > Kitasatospora)
Projected from a reference pathway through KEGG orthologs, so not all of it need apply to this organism.
Only part of this genome's gene assignments is listed here.
Class: Metabolism > Biosynthesis of other secondary metabolites

Reactions
L-4-Hydroxyphenylglycine + L-Arginine + L-Serine => Nocardicin G. 5 ATP + 3 L-4-Hydroxyphenylglycine + L-Arginine + L-Serine + H2O <=> 5 AMP + 5 Diphosphate + Nocardicin G + L-4-Hydroxyphenylglycyl-L-arginine (R10880). Catalysed by MbtH protein: ACF9IK_31030.
Sulfate => Adenylyl sulfate. ATP + Sulfate <=> Diphosphate + Adenylyl sulfate (R00529, EC 2.7.7.4). Catalysed by sulfate adenylyltransferase subunit 1: ACF9IK_09435; sulfate adenylyltransferase subunit 2: cysD (ACF9IK_09440), cysD (ACF9IK_26850).
(2S,4S)-4-Hydroxy-2,3,4,5-tetrahydrodipicolinate => 2,3,4,5-Tetrahydrodipicolinate. 2,3,4,5-Tetrahydrodipicolinate + NAD+ + H2O <=> (2S,4S)-4-Hydroxy-2,3,4,5-tetrahydrodipicolinate + NADH + H+ (R04198, EC 1.17.1.8). Catalysed by 4-hydroxy-tetrahydrodipicolinate reductase: dapB (ACF9IK_23975).
(2S,4S)-4-Hydroxy-2,3,4,5-tetrahydrodipicolinate => 2,3,4,5-Tetrahydrodipicolinate. 2,3,4,5-Tetrahydrodipicolinate + NADP+ + H2O <=> (2S,4S)-4-Hydroxy-2,3,4,5-tetrahydrodipicolinate + NADPH + H+ (R04199, EC 1.17.1.8). Catalysed by 4-hydroxy-tetrahydrodipicolinate reductase: dapB.
3-(4-Hydroxyphenyl)pyruvate => (S)-4-Hydroxymandelate. 3-(4-Hydroxyphenyl)pyruvate + Oxygen <=> (S)-4-Hydroxymandelate + CO2 (R06632, EC 1.13.11.46). Catalysed by 4-hydroxymandelate synthase: hppD (ACF9IK_03425), hppD (ACF9IK_29090).
(S)-4-Hydroxymandelate => 4-Hydroxyphenylglyoxylate. (S)-4-Hydroxymandelate + Oxygen <=> 4-Hydroxyphenylglyoxylate + Hydrogen peroxide (R06633, EC 1.1.3.46). Catalysed by 4-hydroxymandelate oxidase: ACF9IK_03385.
